Chlorocyclohexane and chlorobenzene degradation in Sphingobacterium phlebotomi
Subsystem of 2605433.3 (emmamglass/ProbioticsAndWomensHealth), a genome-scale metabolic model of Sphingobacterium phlebotomi. It holds 11 reactions and 6 genes.
The model file names no subsystems; reactions are grouped by the subsystem or pathway that their identifiers have in BiGG, VMH, KEGG or MetaCyc, so a group may be only a fragment of its pathway.
Gene identifiers with a prefix, such as thc:TCCBUS3UF1_17280, appear to be sequence matches in KEGG and can belong to other species.

reaction | equation | compartment | EC | gene rule | PMID
4-carboxymethylenebut-2-en-4-olide lactonohydrolase | trans-4-Carboxymethylenebut-2-en-4-olide + H2O <-> Maleylacetate + H+ | cytosol | 3.1.1.45 | thc:TCCBUS3UF1_17280 or pko:PKOR_13190 | -
4-Carboxymethylenebut-2-en-4-olide lactonohydrolase | 4-Carboxymethylenebut-2-en-4-olide + H2O <-> H+ + Maleylacetate | cytosol | 3.1.1.45 | thc:TCCBUS3UF1_17280 or pko:PKOR_13190 | -
4-carboxymethylenebut-2-en-4-olide lactonohydrolase | 2,5-Dichloro-carboxymethylenebut-2-en-4-olide + H2O -> 2,5-Dichloro-4-oxohex-2-enedioate + H+ | cytosol | 3.1.1.45 | thc:TCCBUS3UF1_17280 or pko:PKOR_13190 | -
2,3,5-trichlorodienelactone lactonohydrolase | 2,3,5-Trichlorodienelactone + H2O -> 2,3,5-Trichloromaleylacetate + H+ | cytosol | 3.1.1.45 | thc:TCCBUS3UF1_17280 or pko:PKOR_13190 | -
rxn03706 | 4-Chlorocatechol + O2 -> 5-Chloro-2-hydroxymuconic semialdehyde + H+ | cytosol | 1.13.11.2 | sdj:NCTC13534_00262 | -
1,3,4,6-Tetrachloro-1,4-cyclohexadiene chlorohydrolase | 1,3,4,6-Tetrachloro-1,4-cyclohexadiene + H2O <-> H+ + Cl- + 2,4,5-Trichloro-2,5-cyclohexadiene-1-ol | cytosol | 3.8.1.5 | dia:Dtpsy_1592 | -
LINB2-RXN | 2,4,5-Trichloro-2,5-cyclohexadiene-1-ol + H2O <-> 2,5-Dichloro-2,5-cyclohexadiene-1,4-diol + H+ + Cl- | cytosol | 3.8.1.5 | dia:Dtpsy_1592 | -
beta-hexachlorocyclohexane halidohydrolase | beta-BHC + H2O <-> beta-2,3,4,5,6-Pentachlorocyclohexanol + H+ + Cl- | cytosol | 3.8.1.5 | dia:Dtpsy_1592 | -
beta-2,3,4,5,6-Pentachlorocyclohexanol halidohydrolase | H2O + beta-2,3,4,5,6-Pentachlorocyclohexanol <-> beta-2,3,5,6-Tetrachloro-1,4-cyclohexanediol + H+ + Cl- | cytosol | 3.8.1.5 | dia:Dtpsy_1592 | -
rxn03691 | 3-Chloro-cis,cis-muconate + H+ <-> Protoanemonin + CO2 + Cl- | cytosol | 5.5.1.1 | rjg:CCGE525_23665 or gms:SOIL9_38760 | -
Protoanemonin lactonohydrolase | Protoanemonin + H2O <-> cis-Acetylacrylate + H+ | cytosol | 3.1.1.45 | thc:TCCBUS3UF1_17280 or pko:PKOR_13190 | -

Genes: thc:TCCBUS3UF1_17280, pko:PKOR_13190, sdj:NCTC13534_00262, dia:Dtpsy_1592, rjg:CCGE525_23665, gms:SOIL9_38760